Selenocysteinyl-tRNA(Sec) biosynthesis in Aurantiacibacter gangjinensis

Class: Aminoacyl-tRNA biosynthesis. Proteins placed by automatic annotation (unreviewed entries).

Sub-pathway: L-seryl-tRNA(Sec) from L-serine and tRNA(Sec)
Step 1 of 1: serine--tRNA ligase (EC 6.1.1.11). Genes: serS (AAW01_12255, A0A0G9MK15)
  tRNA(Sec) + L-serine + ATP = L-seryl-tRNA(Sec) + AMP + diphosphate + H(+) [RHEA:42580]
  tRNA(Ser) + L-serine + ATP = L-seryl-tRNA(Ser) + AMP + diphosphate + H(+) [RHEA:12292]
